3-deoxy-D-manno-octulosonate biosynthesis in Chryseobacterium antibioticum

Class: Carbohydrate biosynthesis. Proteins placed by automatic annotation (unreviewed entries).

Sub-pathway: 3-deoxy-D-manno-octulosonate from D-ribulose 5-phosphate
Step 2 of 3: 3-deoxy-8-phosphooctulonate synthase (EC 2.5.1.55). Genes: kdsA (HHL23_01660, A0A7Y0AJX0)
  D-arabinose 5-phosphate + phosphoenolpyruvate + H2O = 3-deoxy-alpha-D-manno-2-octulosonate-8-phosphate + phosphate [RHEA:14053]
